A KEGG organism pathway
Organism: Haemophilus seminalis (Prokaryotes > Bacteria > other Gammaproteobacteria > Haemophilus)
Derived from the reference map by orthology, which does not show that the pathway is active here.

Interactions and regulation (reference wiring, genes placed by orthology)
- Nitrate/Nitrite is linked to narQ (relation type not given).
- narQ activates L3077_02240 [narP] by phosphorylation.
- cpxA activates L3077_04600 [cpxR] by phosphorylation.
- L-Noradrenaline/L-Adrenaline activates qseC.
- qseC activates L3077_05955 [qseB] by phosphorylation.
- Ubiquinone/Menaquinone/2-Demethylmenaquinone inhibits L3077_04060 [arcB].
- L3077_04060 [arcB] activates arcA by phosphorylation.
- glnD activates glnB.
- L-Noradrenaline/L-Adrenaline is linked to qseC (relation type not given).

Genes
- cpxA (L3077_04595): envelope stress sensor histidine kinase CpxA [K07640; EC 2.7.13.3]
- L3077_04600: response regulator [K07662]
- qseC (L3077_05960): two-component system sensor histidine kinase QseC [K07645; EC 2.7.13.3]
- L3077_05955: response regulator [K07666]
- L3077_04060: ATP-binding protein [K07648; EC 2.7.13.3]
- arcA (L3077_00985): two-component system response regulator ArcA [K07773]
- dnaA (L3077_00005): chromosomal replication initiator protein DnaA [K02313]
- L3077_04400: FepA family TonB-dependent siderophore receptor [K19611]
- L3077_02705: anaerobic C4-dicarboxylate transporter [K07792]
- L3077_04430: anaerobic C4-dicarboxylate transporter [K07792]
- narQ (L3077_00700): nitrate/nitrite two-component system sensor histidine kinase NarQ [K07674; EC 2.7.13.3]
- L3077_02240: response regulator [K07685]
- frdA (L3077_04585): fumarate reductase (quinol) flavoprotein subunit [K00244; EC 1.3.5.1]
- L3077_04580: succinate dehydrogenase/fumarate reductase iron-sulfur subunit [K00245; EC 1.3.5.1]
- frdC (L3077_04575): fumarate reductase subunit FrdC [K00246]
- frdD (L3077_04570): fumarate reductase subunit FrdD [K00247]
- csrA (L3077_01105): carbon storage regulator CsrA [K03563]
- glnD (L3077_05450): bifunctional uridylyltransferase/uridylyl-removing protein GlnD [K00990; EC 2.7.7.59]
- glnB (L3077_03665): nitrogen regulatory protein P-II [K04751]
- glnA (L3077_03380): glutamate--ammonia ligase [K01915; EC 6.3.1.2]
- hybO (L3077_06830): hydrogenase 2 small subunit [K06282; EC 1.12.99.6]
- hybC (L3077_06845): hydrogenase 2 large subunit [K06281; EC 1.12.99.6]
- L3077_04470: sialic acid TRAP transporter substrate-binding protein SiaP [K11688]
- L3077_04465: TRAP transporter large permease subunit [K21393]
- crp (L3077_09085): cAMP-activated global transcriptional regulator CRP [K10914]
- L3077_04190: cytochrome ubiquinol oxidase subunit I [K00425; EC 7.1.1.7]
- cydB (L3077_04185): cytochrome d ubiquinol oxidase subunit II [K00426; EC 7.1.1.7]

Name of this pathway: Two-component system - Haemophilus seminalis
KEGG pathway hsem02020
Class: Environmental Information Processing > Signal transduction
